# Chromatin organisation > nucleosome remodeling > other chromatin remodeling activities > SMARCAL1-like group

Organism: Zea mays
Source: MapMan bin assignment (MapMan store resource 537)

Chromatin organisation > nucleosome remodeling > other chromatin remodeling activities > SMARCAL1-like group > chromatin remodeling factor (SMARCAL1) (2):
LOC100277497, LOC100501760

Identifier: 12.4.8.4
Parent bin: Chromatin organisation > nucleosome remodeling > other chromatin remodeling activities
Child terms with annotated genes: Chromatin organisation > nucleosome remodeling > other chromatin remodeling activities > SMARCAL1-like group > chromatin remodeling factor (SMARCAL1) (2)
